# EFNA5
Organism: Equus caballus

Receptors in cell-cell communication lists:
- ADAM10: listed by ConnectomeDB2025; inferred from the human pair; PMID 16239146, 23108669
- EPHA1: listed by ConnectomeDB2025; inferred from the human pair; PMID 22568954
- EPHA10: listed by ConnectomeDB2025; inferred from the human pair; PMID 15777695
- EPHA2: listed by ConnectomeDB2025; inferred from the human pair; PMID 15777695, 22568954
- EPHA3: listed by ConnectomeDB2025; inferred from the human pair; PMID 20697431, 22568954, 25993310, 9245480, 9751130
- EPHA4: listed by ConnectomeDB2025; inferred from the human pair; PMID 22568954, 23385583, 23959867
- EPHA5: listed by ConnectomeDB2025; inferred from the human pair; PMID 10531456, 22568954
- EPHA6: listed by ConnectomeDB2025; inferred from the human pair; PMID 22568954
- EPHA7: listed by ConnectomeDB2025; inferred from the human pair; PMID 10366629, 22568954
- EPHA8: listed by ConnectomeDB2025; inferred from the human pair; PMID 11416136, 22568954
- EPHB2: listed by ConnectomeDB2025; inferred from the human pair; PMID 15107857, 22568954